# Nucleotide excision repair - Microbacterium neungamense
KEGG pathway mnf03420
Organism: Microbacterium neungamense (Prokaryotes > Bacteria > Actinomycetota > Microbacterium)
The steps and any description are KEGG's general ones. This genome's genes are matched to them by orthology.
Class: Genetic Information Processing > Replication and repair

[Genes]
  mfd (JSY13_03050): transcription-repair coupling factor [K03723; EC 5.6.2.4]
  uvrA (JSY13_07640): excinuclease ABC subunit UvrA [K03701]
  uvrB (JSY13_07655): excinuclease ABC subunit UvrB [K03702]
  uvrC (JSY13_07635): excinuclease ABC subunit UvrC [K03703]
  JSY13_02455: UvrD-helicase domain-containing protein [K03657; EC 5.6.2.4]
  JSY13_03720: UvrD-helicase domain-containing protein [K03657; EC 5.6.2.4]
  JSY13_03735: ATP-dependent helicase [K03657; EC 5.6.2.4]
  polA (JSY13_06615): DNA polymerase I [K02335; EC 2.7.7.7]
  ligA (JSY13_05755): NAD-dependent DNA ligase LigA [K01972; EC 6.5.1.2]
  JSY13_09530: DEAD/DEAH box helicase [K10843; EC 5.6.2.4]
